# Coenzyme metabolism > prenylquinone biosynthesis > ubiquinone biosynthesis > 4-hydroxybenzoate:polyprenyl diphosphate transferase (COQ2)

Organism: Prasinoderma coloniale
Source: MapMan bin assignment (PLAZA 5.0)

Genes assigned to this bin (1):
- PRCOL_00006084

Identifier: 7.8.3.1
Parent bin: Coenzyme metabolism > prenylquinone biosynthesis > ubiquinone biosynthesis
